A KEGG organism pathway
Organism: Methanosarcina acetivorans (Prokaryotes > Archaea > Methanobacteriota > Methanosarcina)
Projected from a reference pathway through KEGG orthologs, so not all of it need apply to this organism.

Reaction sequence 1 (genes listed for only part of it):
1. 5-Phospho-alpha-D-ribose 1-diphosphate <=> 1-(5-Phospho-D-ribosyl)-ATP. 1-(5-Phospho-D-ribosyl)-ATP + Diphosphate <=> ATP + 5-Phospho-alpha-D-ribose 1-diphosphate (R01071, EC 2.4.2.17). Catalysed by ATP phosphoribosyltransferase: hisG (MA_0217).
2. 1-(5-Phospho-D-ribosyl)-ATP => Phosphoribosyl-AMP. 1-(5-Phospho-D-ribosyl)-ATP + H2O <=> Phosphoribosyl-AMP + Diphosphate (R04035, EC 3.6.1.31). Catalysed by phosphoribosyl-ATP pyrophosphohydrolase: MA_1392.
3. Phosphoribosyl-AMP => 5-(5-Phospho-D-ribosylaminoformimino)-1-(5-phosphoribosyl)-imidazole-4-carboxamide. Phosphoribosyl-AMP + H2O <=> 5-(5-Phospho-D-ribosylaminoformimino)-1-(5-phosphoribosyl)-imidazole-4-carboxamide (R04037, EC 3.5.4.19). Catalysed by phosphoribosyl-AMP cyclohydrolase: MA_0908.
4. 5-(5-Phospho-D-ribosylaminoformimino)-1-(5-phosphoribosyl)-imidazole-4-carboxamide <=> N-(5'-Phospho-D-1'-ribulosylformimino)-5-amino-1-(5''-phospho-D-ribosyl)-4-imidazolecarboxamide (R04640, EC 5.3.1.16). Catalysed by phosphoribosylformimino-5-aminoimidazole carboxamide ribotide isomerase: hisA (MA_0218), hisA (MA_4435).
5. N-(5'-Phospho-D-1'-ribulosylformimino)-5-amino-1-(5''-phospho-D-ribosyl)-4-imidazolecarboxamide => D-erythro-1-(Imidazol-4-yl)glycerol 3-phosphate. N-(5'-Phospho-D-1'-ribulosylformimino)-5-amino-1-(5''-phospho-D-ribosyl)-4-imidazolecarboxamide + L-Glutamine <=> D-erythro-1-(Imidazol-4-yl)glycerol 3-phosphate + 1-(5'-Phosphoribosyl)-5-amino-4-imidazolecarboxamide + L-Glutamate (R04558, EC 4.3.2.10). Catalysed by imidazole glycerol-phosphate synthase subunit HisF: hisF (MA_0541); imidazole glycerol-phosphate synthase subunit HisH: hisH (MA_0913).
6. D-erythro-1-(Imidazol-4-yl)glycerol 3-phosphate => 3-(Imidazol-4-yl)-2-oxopropyl phosphate. D-erythro-1-(Imidazol-4-yl)glycerol 3-phosphate <=> 3-(Imidazol-4-yl)-2-oxopropyl phosphate + H2O (R03457, EC 4.2.1.19). Catalysed by imidazoleglycerol-phosphate dehydratase: hisB (MA_0219).
7. 3-(Imidazol-4-yl)-2-oxopropyl phosphate <=> L-Histidinol phosphate. L-Histidinol phosphate + 2-Oxoglutarate <=> 3-(Imidazol-4-yl)-2-oxopropyl phosphate + L-Glutamate (R03243, EC 2.6.1.9). Catalysed by histidinol-phosphate aminotransferase: hisC (MA_0118).
8. L-Histidinol phosphate => L-Histidinol. Reaction R03013. No gene is listed for this step.
9. L-Histidinol => L-Histidinal. L-Histidinol + NAD+ <=> L-Histidinal + NADH + H+ (R03012, EC 1.1.1.23). Catalysed by histidinol dehydrogenase: hisD (MA_3201).
10. L-Histidinal => L-Histidine. L-Histidinal + H2O + NAD+ <=> L-Histidine + NADH + H+ (R01163, EC 1.1.1.23). Catalysed by histidinol dehydrogenase: hisD.

The pathway described above: Histidine metabolism - Methanosarcina acetivorans
KEGG pathway mac00340
Class: Metabolism > Amino acid metabolism
